# Photosynthesis > photophosphorylation > photosystem II > assembly > assembly factor (HCF136)

Organism: Miscanthus sinensis
Source: MapMan bin assignment (PLAZA 5.0)

Genes assigned to this bin (1):
- Misin19G275500

Identifier: 1.1.1.3.5
Parent bin: Photosynthesis > photophosphorylation > photosystem II > assembly
